A KEGG organism pathway
Organism: Natrinema versiforme (Prokaryotes > Archaea > Methanobacteriota > Natrinema)
Genes are placed on KEGG's reference pathway by orthology. The organism may not use every step.

## Reaction sequence 1
1) Oxaloacetate => Phosphoenolpyruvate. ATP + Oxaloacetate <=> ADP + Phosphoenolpyruvate + CO2 (R00341, EC 4.1.1.49). Catalysed by phosphoenolpyruvate carboxykinase (ATP): FEJ81_10960.
2) Phosphoenolpyruvate <=> 2-Phospho-D-glycerate. 2-Phospho-D-glycerate <=> Phosphoenolpyruvate + H2O (R00658, EC 4.2.1.11). Catalysed by enolase 1/2/3: FEJ81_08665.
3) 2-Phospho-D-glycerate <=> 3-Phospho-D-glycerate (R01518, EC 5.4.2.12). Catalysed by 2,3-bisphosphoglycerate-independent phosphoglycerate mutase: FEJ81_14635.
4) 3-Phospho-D-glycerate <=> 3-Phospho-D-glyceroyl phosphate. ATP + 3-Phospho-D-glycerate <=> ADP + 3-Phospho-D-glyceroyl phosphate (R01512, EC 2.7.2.3). Catalysed by phosphoglycerate kinase: FEJ81_11965.
5) 3-Phospho-D-glyceroyl phosphate <=> D-Glyceraldehyde 3-phosphate. D-Glyceraldehyde 3-phosphate + Orthophosphate + NAD+ <=> 3-Phospho-D-glyceroyl phosphate + NADH + H+ (R01061, EC 1.2.1.59). Catalysed by glyceraldehyde-3-phosphate dehydrogenase (NAD(P)+) (phosphorylating): FEJ81_17405. Alternatively: D-Glyceraldehyde 3-phosphate + Orthophosphate + NADP+ <=> 3-Phospho-D-glyceroyl phosphate + NADPH + H+ (R01063, EC 1.2.1.59). Catalysed by glyceraldehyde-3-phosphate dehydrogenase (NAD(P)+) (phosphorylating): FEJ81_17405.
6) D-Glyceraldehyde 3-phosphate <=> Glycerone phosphate (R01015, EC 5.3.1.1). Catalysed by triosephosphate isomerase (TIM): tpiA (FEJ81_10045).
7) Glycerone phosphate + D-Glyceraldehyde 3-phosphate <=> D-Fructose 1,6-bisphosphate. D-Fructose 1,6-bisphosphate <=> Glycerone phosphate + D-Glyceraldehyde 3-phosphate (R01068, EC 4.1.2.13). Catalysed by fructose-bisphosphate aldolase, class I: FEJ81_05020, FEJ81_13350; fructose-bisphosphate aldolase / 2-amino-3,7-dideoxy-D-threo-hept-6-ulosonate synthase: FEJ81_15780.
8) D-Fructose 1,6-bisphosphate => D-Fructose 6-phosphate. D-Fructose 1,6-bisphosphate + H2O <=> D-Fructose 6-phosphate + Orthophosphate (R00762, EC 3.1.3.11). Catalysed by fructose-1,6-bisphosphatase I: FEJ81_05025, FEJ81_13355.

## Reaction sequence 2
1) Pyruvate + Thiamin diphosphate => 2-(alpha-Hydroxyethyl)thiamine diphosphate. Pyruvate + Thiamin diphosphate <=> 2-(alpha-Hydroxyethyl)thiamine diphosphate + CO2 (R00014, EC 1.2.4.1). Catalysed by pyruvate dehydrogenase E1 component subunit alpha: pdhA (FEJ81_01275); pyruvate dehydrogenase E1 component subunit beta: FEJ81_01280.
2) 2-(alpha-Hydroxyethyl)thiamine diphosphate + Enzyme N6-(lipoyl)lysine <=> [Dihydrolipoyllysine-residue acetyltransferase] S-acetyldihydrolipoyllysine + Thiamin diphosphate (R03270, EC 1.2.4.1). Catalysed by pyruvate dehydrogenase E1 component subunit alpha: pdhA; pyruvate dehydrogenase E1 component subunit beta: FEJ81_01280.
3) [Dihydrolipoyllysine-residue acetyltransferase] S-acetyldihydrolipoyllysine <=> Acetyl-CoA + Enzyme N6-(dihydrolipoyl)lysine. Acetyl-CoA + Enzyme N6-(dihydrolipoyl)lysine <=> CoA + [Dihydrolipoyllysine-residue acetyltransferase] S-acetyldihydrolipoyllysine (R02569, EC 2.3.1.12). Catalysed by pyruvate dehydrogenase E2 component (dihydrolipoyllysine-residue acetyltransferase): FEJ81_01285.
  Alternative to steps 1-3: Pyruvate => Acetyl-CoA. Pyruvate + CoA + NAD+ <=> Acetyl-CoA + CO2 + NADH + H+ (R00209, EC 1.2.1.104). Catalysed by pyruvate dehydrogenase E1 component subunit alpha: pdhA; pyruvate dehydrogenase E1 component subunit beta: FEJ81_01280; dihydrolipoyl dehydrogenase: lpdA (FEJ81_01290); pyruvate dehydrogenase E2 component (dihydrolipoyllysine-residue acetyltransferase): FEJ81_01285. Alternatively: 2 Reduced ferredoxin + Acetyl-CoA + CO2 + 2 H+ <=> 2 Oxidized ferredoxin + Pyruvate + CoA (R01196, EC 1.2.7.1, 1.2.7.11). Catalysed by pyruvate ferredoxin oxidoreductase alpha subunit: FEJ81_13640; pyruvate ferredoxin oxidoreductase beta subunit: FEJ81_13635; 2-oxoglutarate/2-oxoacid ferredoxin oxidoreductase subunit alpha: FEJ81_09300; 2-oxoglutarate/2-oxoacid ferredoxin oxidoreductase subunit beta: FEJ81_09295.
4) Enzyme N6-(dihydrolipoyl)lysine <=> Enzyme N6-(lipoyl)lysine. Enzyme N6-(dihydrolipoyl)lysine + NAD+ <=> Enzyme N6-(lipoyl)lysine + NADH + H+ (R07618, EC 1.8.1.4). Catalysed by dihydrolipoyl dehydrogenase: lpdA.

## Reaction sequence 3 (genes listed for only part of it)
1) alpha-D-Glucose => alpha-D-Glucose 6-phosphate. ATP + alpha-D-Glucose <=> ADP + alpha-D-Glucose 6-phosphate (R01786, EC 2.7.1.2). Catalysed by glucokinase: FEJ81_03585.
2) alpha-D-Glucose 6-phosphate <=> D-Fructose 6-phosphate (R13199, EC 5.3.1.9). Catalysed by glucose-6-phosphate isomerase: FEJ81_02165.
3) D-Fructose 6-phosphate => D-Fructose 1,6-bisphosphate. Reaction R00756 or R05805. No gene is listed for this step.
4) D-Fructose 1,6-bisphosphate <=> Glycerone phosphate + D-Glyceraldehyde 3-phosphate. Reaction R01068 (FEJ81_05020, FEJ81_13350, FEJ81_15780), as in step 7 of reaction sequence 1.
5) Glycerone phosphate <=> D-Glyceraldehyde 3-phosphate. Reaction R01015 (tpiA), as in step 6 of reaction sequence 1.
6) D-Glyceraldehyde 3-phosphate <=> 3-Phospho-D-glyceroyl phosphate. Reaction R01061 (FEJ81_17405), as in step 5 of reaction sequence 1. Alternatively: Reaction R01063 (FEJ81_17405), as in step 5 of reaction sequence 1.
7) 3-Phospho-D-glyceroyl phosphate <=> 3-Phospho-D-glycerate. Reaction R01512 (FEJ81_11965), as in step 4 of reaction sequence 1.
8) 3-Phospho-D-glycerate <=> 2-Phospho-D-glycerate. Reaction R01518 (FEJ81_14635), as in step 3 of reaction sequence 1.
9) 2-Phospho-D-glycerate <=> Phosphoenolpyruvate. Reaction R00658 (FEJ81_08665), as in step 2 of reaction sequence 1.
10) Phosphoenolpyruvate => Pyruvate. ATP + Pyruvate <=> ADP + Phosphoenolpyruvate (R00200, EC 2.7.1.40). Catalysed by pyruvate kinase: pyk (FEJ81_16060).

## Further reactions
  beta-D-Glucose => beta-D-Glucose 6-phosphate. ATP + beta-D-Glucose <=> ADP + beta-D-Glucose 6-phosphate (R01600, EC 2.7.1.2). Catalysed by glucokinase: FEJ81_03585.
  alpha-D-Glucose 6-phosphate <=> beta-D-Glucose 6-phosphate (R02739, EC 5.3.1.9). Catalysed by glucose-6-phosphate isomerase: FEJ81_02165.
  alpha-D-Glucose 6-phosphate <=> beta-D-Fructose 6-phosphate (R02740, EC 5.3.1.9). Catalysed by glucose-6-phosphate isomerase: FEJ81_02165.
  D-Glyceraldehyde 3-phosphate => 3-Phospho-D-glycerate. D-Glyceraldehyde 3-phosphate + NADP+ + H2O <=> 3-Phospho-D-glycerate + NADPH + H+ (R01058, EC 1.2.1.90). Catalysed by glyceraldehyde-3-phosphate dehydrogenase [NAD(P)+]: FEJ81_11090.
  D-Glyceraldehyde 3-phosphate => 3-Phospho-D-glycerate. D-Glyceraldehyde 3-phosphate + NAD+ + H2O <=> 3-Phospho-D-glycerate + NADH + H+ (R10860, EC 1.2.1.90). Catalysed by glyceraldehyde-3-phosphate dehydrogenase [NAD(P)+]: FEJ81_11090.
  Pyruvate <=> Phosphoenolpyruvate. ATP + Pyruvate + H2O <=> AMP + Phosphoenolpyruvate + Orthophosphate (R00199, EC 2.7.9.2). Catalysed by pyruvate, water dikinase: ppsA (FEJ81_14170).
  Acetyl-CoA => Acetate. ATP + Acetate + CoA <=> ADP + Acetyl-CoA + Orthophosphate (R00229, EC 6.2.1.13). Catalysed by acetate---CoA ligase (ADP-forming): FEJ81_11135.
  Acetate => Acetyl-CoA. ATP + Acetate + CoA <=> AMP + Diphosphate + Acetyl-CoA (R00235, EC 6.2.1.1). Catalysed by acetyl-CoA synthetase: acs (FEJ81_12365), acs (FEJ81_12375), FEJ81_14280, FEJ81_19265, FEJ81_22560.
  Acetaldehyde <=> Acetate. Acetaldehyde + NAD+ + H2O <=> Acetate + NADH + H+ (R00710, EC 1.2.1.3). Catalysed by aldehyde dehydrogenase (NAD+): FEJ81_08050, FEJ81_13460, FEJ81_16390, FEJ81_17325, FEJ81_21220, FEJ81_21490.
  Ethanol <=> Acetaldehyde. Ethanol + NAD+ <=> Acetaldehyde + NADH + H+ (R00754, EC 1.1.1.1). Catalysed by alcohol dehydrogenase, propanol-preferring: FEJ81_07705, FEJ81_08280.
  D-Glucose 1-phosphate <=> alpha-D-Glucose 6-phosphate (R00959, EC 5.4.2.2). Catalysed by phosphomannomutase / phosphoglucomutase: glmM (FEJ81_00460).
  Ethanol <=> Acetaldehyde. Ethanol + 2 Ferricytochrome c <=> 2 Ferrocytochrome c + Acetaldehyde + 2 H+ (R05198, EC 1.1.2.8). Catalysed by alcohol dehydrogenase (cytochrome c): FEJ81_13575.

The pathway described above: Glycolysis / Gluconeogenesis - Natrinema versiforme
KEGG pathway nvr00010
Class: Metabolism > Carbohydrate metabolism

## Modules complete in this genome
  Glycolysis, core module involving three-carbon compounds (M00002)
  Gluconeogenesis, oxaloacetate => fructose-6P (M00003)
  Pyruvate oxidation, pyruvate => acetyl-CoA (M00307)
